Organism: Isosphaera pallida ATCC 43644. Proteins placed by automatic annotation (unreviewed entries).

Sub-pathway: AMP from IMP
Step 1 of 2: adenylosuccinate synthase (EC 6.3.4.4). Genes: purA (Isop_0970, E8R3J2)
  IMP + L-aspartate + GTP = N(6)-(1,2-dicarboxyethyl)-AMP + GDP + phosphate + 2 H(+) [RHEA:15753]
Step 2 of 2: adenylosuccinate lyase (EC 4.3.2.2). Genes: Isop_0660 (E8R0R7)
  N(6)-(1,2-dicarboxyethyl)-AMP = fumarate + AMP [RHEA:16853]
  (2S)-2-[5-amino-1-(5-phospho-beta-D-ribosyl)imidazole-4-carboxamido]succinate = 5-amino-1-(5-phospho-beta-D-ribosyl)imidazole-4-carboxamide + fumarate [RHEA:23920]

Pathway: AMP biosynthesis via de novo pathway (purine metabolism) in Isosphaera pallida ATCC 43644.
